Dimethylallyl diphosphate biosynthesis in Kribbella antiqua

Class: Isoprenoid biosynthesis. Proteins placed by automatic annotation (unreviewed entries).

Sub-pathway: dimethylallyl diphosphate from (2E)-4-hydroxy-3-methylbutenyl diphosphate
Step 1 of 1: 4-hydroxy-3-methylbut-2-enyl diphosphate reductase (EC 1.17.7.4). Genes: ispH (EV646_10470, A0A4R2IS68)
  isopentenyl diphosphate + 2 oxidized [2Fe-2S]-[ferredoxin] + H2O = (2E)-4-hydroxy-3-methylbut-2-enyl diphosphate + 2 reduced [2Fe-2S]-[ferredoxin] + 2 H(+) [RHEA:24488]
  dimethylallyl diphosphate + 2 oxidized [2Fe-2S]-[ferredoxin] + H2O = (2E)-4-hydroxy-3-methylbut-2-enyl diphosphate + 2 reduced [2Fe-2S]-[ferredoxin] + 2 H(+) [RHEA:24825]
Step 1 of 1: 4-hydroxy-3-methylbut-2-enyl diphosphate reductase (EC 1.17.7.4). Genes: ispH (EV646_11742, A0A4R2I818)
  dimethylallyl diphosphate + 2 oxidized [2Fe-2S]-[ferredoxin] + H2O = (2E)-4-hydroxy-3-methylbut-2-enyl diphosphate + 2 reduced [2Fe-2S]-[ferredoxin] + 2 H(+) [RHEA:24825]
  isopentenyl diphosphate + 2 oxidized [2Fe-2S]-[ferredoxin] + H2O = (2E)-4-hydroxy-3-methylbut-2-enyl diphosphate + 2 reduced [2Fe-2S]-[ferredoxin] + 2 H(+) [RHEA:24488]

Sub-pathway: dimethylallyl diphosphate from isopentenyl diphosphate
Step 1 of 1: isopentenyl-diphosphate Delta-isomerase (EC 5.3.3.2). Genes: idi (EV646_117152, A0A4R2I8C2)
  isopentenyl diphosphate = dimethylallyl diphosphate [RHEA:23284]
